MapMan bin: RNA biosynthesis > organelle machinery > transcriptional regulation
Species: Solanum lycopersicum
Database: MapMan bin assignment (MapMan store resource 539)
Identifier: 15.6.2
Parent bin: RNA biosynthesis > organelle machinery
Child terms with annotated genes: RNA biosynthesis > organelle machinery > transcriptional regulation > basal transcription factor (Sigma) (7); RNA biosynthesis > organelle machinery > transcriptional regulation > transcription factor (mTERF) (30)

RNA biosynthesis > organelle machinery > transcriptional regulation > basal transcription factor (Sigma) (7):
- LOC101252856 (RNA polymerase sigma factor sigA)
- LOC101252660 (RNA polymerase sigma factor sigE, chloroplastic/mitochondrial)
- LOC101267154 (RNA polymerase sigma factor sigF, chloroplastic)
- LOC101263246 (RNA polymerase sigma factor sigB)
- Solyc01g087690
- LOC101268893 (RNA polymerase sigma factor sigC)
- LOC101263418 (RNA polymerase sigma factor sigA)

RNA biosynthesis > organelle machinery > transcriptional regulation > transcription factor (mTERF) (30):
- Solyc11g017050
- Solyc11g044360
- Solyc04g072540
- LOC101249514 (transcription termination factor MTERF2, chloroplastic-like)
- LOC101247175 (transcription termination factor MTERF5, chloroplastic)
- Solyc11g022600
- LOC101266172 (transcription termination factor MTEF1, chloroplastic)
- LOC101268097 (transcription termination factor MTERF6, chloroplastic/mitochondrial)
- LOC101259687 (transcription termination factor MTEF1, chloroplastic)
- Solyc04g072510
- LOC101250749 (transcription termination factor MTEF18, mitochondrial)
- LOC101244846 (transcription termination factor MTEF18, mitochondrial-like)
- Solyc04g072490
- LOC101255820 (protein SEEDLING LETHAL 1, chloroplastic)
- LOC101266630 (transcription termination factor MTERF6, chloroplastic/mitochondrial)
- LOC101266869 (transcription termination factor MTERF15, mitochondrial)
- Solyc05g007840
- Solyc04g051880
- Solyc03g081300
- Solyc02g069320
- LOC101255083 (transcription termination factor MTERF5, chloroplastic-like)
- Solyc04g072530
- LOC101251063 (transcription termination factor MTERF6, chloroplastic/mitochondrial)
- LOC101267870 (transcription termination factor MTERF9, chloroplastic)
- Solyc04g072520
- Solyc12g010650
- Solyc03g124040
- LOC101250346 (transcription termination factor MTERF2, chloroplastic)
- Solyc11g017430
- LOC101248094 (transcription termination factor MTERF4, chloroplastic)
